Pentose phosphate pathway in Sphingomonas gei

Class: Carbohydrate degradation. Proteins placed by automatic annotation (unreviewed entries).

Sub-pathway: D-glyceraldehyde 3-phosphate and beta-D-fructose 6-phosphate from D-ribose 5-phosphate and D-xylulose 5-phosphate (non-oxidative stage)
Step 2 of 3: transaldolase (EC 2.2.1.2). Genes: fsa (E5A73_07000, A0A4S1XGN7)
  D-sedoheptulose 7-phosphate + D-glyceraldehyde 3-phosphate = D-erythrose 4-phosphate + beta-D-fructose 6-phosphate [RHEA:17053]

Sub-pathway: D-ribulose 5-phosphate from D-glucose 6-phosphate (oxidative stage)
Step 1 of 3: glucose-6-phosphate dehydrogenase (NADP(+)) (EC 1.1.1.49); glucose-6-phosphate dehydrogenase [NAD(P)(+)] (EC 1.1.1.363). Genes: zwf (E5A73_03665, A0A4S1XK41)
  D-glucose 6-phosphate + NADP(+) = 6-phospho-D-glucono-1,5-lactone + NADPH + H(+) [RHEA:15841]
Step 2 of 3: 6-phosphogluconolactonase (EC 3.1.1.31). Genes: pgl (E5A73_03670, A0A4S1XIY7)
  6-phospho-D-glucono-1,5-lactone + H2O = 6-phospho-D-gluconate + H(+) [RHEA:12556]
